# Arginine biosynthesis - Paenibacillus nuruki
KEGG pathway pnk00220
Organism: Paenibacillus nuruki (Prokaryotes > Bacteria > Bacilli > Paenibacillus)
The steps and any description are KEGG's general ones. This genome's genes are matched to them by orthology.
Class: Metabolism > Amino acid metabolism

Ornithine biosynthesis, glutamate => ornithine (module M00028, complete in this genome):
1) L-Glutamate => N-Acetyl-L-glutamate. Acetyl-CoA + L-Glutamate <=> CoA + N-Acetyl-L-glutamate (R00259, EC 2.3.1.1). Catalysed by amino-acid N-acetyltransferase: AASFL403_03370; glutamate N-acetyltransferase / amino-acid N-acetyltransferase: argJ (AASFL403_21975).
2) N-Acetyl-L-glutamate => N-Acetyl-L-glutamate 5-phosphate. ATP + N-Acetyl-L-glutamate <=> ADP + N-Acetyl-L-glutamate 5-phosphate (R02649, EC 2.7.2.8). Catalysed by acetylglutamate kinase: AASFL403_21980.
3) N-Acetyl-L-glutamate 5-phosphate => N-Acetyl-L-glutamate 5-semialdehyde. N-Acetyl-L-glutamate 5-semialdehyde + Orthophosphate + NADP+ <=> N-Acetyl-L-glutamate 5-phosphate + NADPH + H+ (R03443, EC 1.2.1.38). Catalysed by N-acetyl-gamma-glutamyl-phosphate reductase: argC (AASFL403_21970).
4) N-Acetyl-L-glutamate 5-semialdehyde => N-Acetylornithine. N-Acetylornithine + 2-Oxoglutarate <=> N-Acetyl-L-glutamate 5-semialdehyde + L-Glutamate (R02283, EC 2.6.1.11). Catalysed by acetylornithine/N-succinyldiaminopimelate aminotransferase: AASFL403_21985.
5) N-Acetylornithine <=> L-Ornithine. N-Acetylornithine + L-Glutamate <=> L-Ornithine + N-Acetyl-L-glutamate (R02282, EC 2.3.1.35). Catalysed by glutamate N-acetyltransferase / amino-acid N-acetyltransferase: argJ.

Arginine biosynthesis, ornithine => arginine (module M00844, complete in this genome):
1) Carbamoyl phosphate + L-Ornithine => L-Citrulline. Carbamoyl phosphate + L-Ornithine <=> Orthophosphate + L-Citrulline (R01398, EC 2.1.3.3). Catalysed by ornithine carbamoyltransferase: argF (AASFL403_21990).
2) L-Citrulline + L-Aspartate => N-(L-Arginino)succinate. ATP + L-Citrulline + L-Aspartate <=> AMP + Diphosphate + N-(L-Arginino)succinate (R01954, EC 6.3.4.5). Catalysed by argininosuccinate synthase: argG (AASFL403_21995).
3) N-(L-Arginino)succinate => L-Arginine + Fumarate. N-(L-Arginino)succinate <=> Fumarate + L-Arginine (R01086, EC 4.3.2.1). Catalysed by argininosuccinate lyase: argH (AASFL403_22000).

Ornithine-ammonia cycle (module M00978, partly present):
1) Ammonia => L-Glutamine. ATP + L-Glutamate + Ammonia <=> ADP + Orthophosphate + L-Glutamine (R00253, EC 6.3.1.2). Catalysed by glutamine synthetase: glnA (AASFL403_06020), glnA (AASFL403_12450).
2) L-Glutamine => Carbamoyl phosphate. 2 ATP + L-Glutamine + HCO3- + H2O <=> 2 ADP + Orthophosphate + L-Glutamate + Carbamoyl phosphate (R00575, EC 6.3.5.5). Catalysed by carbamoyl-phosphate synthase large subunit: carB (AASFL403_03775); carbamoyl-phosphate synthase small subunit: AASFL403_03770.
3) Carbamoyl phosphate => L-Citrulline. Reaction R01398 (argF), as in step 1 of module M00844.
4) L-Citrulline => N-(L-Arginino)succinate. Reaction R01954 (argG), as in step 2 of module M00844.
5) N-(L-Arginino)succinate => L-Arginine. Reaction R01086 (argH), as in step 3 of module M00844.
6) L-Arginine => CO2 + Ammonia. Reaction R13308. No gene is listed for this step.

Further reactions:
- L-Arginine => L-Ornithine + Urea. L-Arginine + H2O <=> L-Ornithine + Urea (R00551, EC 3.5.3.1). Catalysed by arginase: AASFL403_08745.
- L-Glutamate <=> Ammonia. L-Glutamate + NADP+ + H2O <=> 2-Oxoglutarate + Ammonia + NADPH + H+ (R00248, EC 1.4.1.4). Catalysed by glutamate dehydrogenase (NADP+): gdhA (AASFL403_07665).
- L-Arginine <=> L-Citrulline. 2 L-Arginine + 3 Reduced flavodoxin + 4 Oxygen <=> 2 L-Citrulline + 2 Nitric oxide + 3 Oxidized flavodoxin + 4 H2O (R11711, EC 1.14.14.47). Catalysed by nitric-oxide synthase, bacterial: AASFL403_20870.
- L-Glutamine => Ammonia. L-Glutamine + H2O <=> L-Glutamate + Ammonia (R00256, EC 3.5.1.2, 6.3.5.5). Catalysed by glutaminase: glsA (AASFL403_21370); carbamoyl-phosphate synthase large subunit: carB; carbamoyl-phosphate synthase small subunit: AASFL403_03770; phosphoribosylformylglycinamidine synthase subunit PurQ / glutaminase: purQ (AASFL403_15855).

Compounds on the reference map, across all species:
CO2; Ammonia; L-Glutamate; 2-Oxoglutarate; L-Aspartate; L-Arginine; L-Glutamine; L-Ornithine; Urea; Fumarate; Carbamoyl phosphate; HCO3-; L-Citrulline; N-Acetylornithine; N-Acetyl-L-glutamate; Urea-1-carboxylate; N-Acetyl-L-glutamate 5-semialdehyde; N-(L-Arginino)succinate; N-Acetyl-L-glutamate 5-phosphate; N-Acetyl-L-citrulline; LysW-L-glutamate; LysW-L-glutamyl 5-phosphate; LysW-L-glutamate 5-semialdehyde; LysW-L-ornithine

Modules complete in this genome:
- Ornithine biosynthesis, glutamate => ornithine (M00028)
- Arginine biosynthesis, ornithine => arginine (M00844)

Related pathways:
- Citrate cycle (TCA cycle); Pyrimidine metabolism; Alanine, aspartate and glutamate metabolism; Arginine and proline metabolism; D-Amino acid metabolism; Nitrogen metabolism
